Agmatine biosynthesis in Ewingella americana ATCC 33852

Class: Amine and polyamine biosynthesis. Proteins placed by automatic annotation (unreviewed entries).

Sub-pathway: agmatine from L-arginine
Step 1 of 1: arginine decarboxylase (EC 4.1.1.19). Genes: speA (GEAM_3074, A0A085G6C2)
  L-arginine + H(+) = agmatine + CO2 [RHEA:17641]
